Pathway: ABC transporters - Iodobacter ciconiae
KEGG pathway iod02010
Organism: Iodobacter ciconiae (Prokaryotes > Bacteria > Betaproteobacteria > Iodobacter)
Projected from a reference pathway through KEGG orthologs, so not all of it need apply to this organism.
Class: Environmental Information Processing > Membrane transport

[Interactions and regulation (reference wiring, genes placed by orthology)]
  Sulfate/Thiosulfate is linked to the complex of EJO50_11975 [cysA] + cysW + cysT + EJO50_11960 [cysP] (relation type not given).
  Orthophosphate is linked to the complex of pstB + pstA + pstC + pstS (relation type not given).
  Orthophosphoric monoester is linked to the complex of EJO50_10005 [phnC] + phnE + EJO50_09995 [phnD] (relation type not given).
  Capsular polysaccharide is linked to the complex of EJO50_12865 [kpsM] + EJO50_12870 [kpsT] + EJO50_12875 [kpsE] (relation type not given).
  Lipopolysaccharide is linked to the complex of EJO50_16190 [wzt] + EJO50_16195 [wzm] (relation type not given).
  L-Glutamate/L-Aspartate is linked to the complex of EJO50_14255 [gltL] + EJO50_14265 [gltJ] + EJO50_14260 [gltK] + EJO50_14270 [gltI] (relation type not given).
  Sodium cation is linked to the complex of EJO50_14995 [natA] + EJO50_15000 [natB] (relation type not given).
  Spermidine/Putrescine is linked to the complex of EJO50_10870 [potA] + EJO50_10865 [potB] + EJO50_10860 [potC] + EJO50_05230 [potD]/EJO50_10855 [potD] (relation type not given).
  Fe3+ is linked to the complex of EJO50_05720 [afuC] + EJO50_05715 [afuB] + EJO50_05710 [afuA] (relation type not given).
  Molybdate is linked to the complex of modC + modB + modA (relation type not given).
  L-Cystine is linked to the complex of EJO50_01540 [tcyB] + EJO50_01545 [tcyA] (relation type not given).
  Lipoprotein is linked to the complex of lolD + EJO50_05480 [lolC_E_F] (relation type not given).
  Lipopolysaccharide is linked to the complex of lptB + lptG + lptF (relation type not given).
  Heme is linked to the complex of ccmA + ccmB + EJO50_08230 [ccmC] (relation type not given).
  Maltose/Maltodextrin is linked to the complex of ugpC/EJO50_04795 [msmX] + malG + malF + malE (relation type not given).
  Galactose oligosaccharide/Cyclomaltodextrin/Maltodextrin is linked to ugpC/EJO50_04795 [msmX] (relation type not given).
  L-Valine/L-Leucine/L-Isoleucine is linked to the complex of EJO50_04310 [livF]/EJO50_07965 [livF] + EJO50_04315 [livG]/EJO50_07960 [livG] + EJO50_04320 [livM]/EJO50_07980 [livM] + EJO50_04325 [livH]/EJO50_07975 [livH] + EJO50_05270 [livK]/EJO50_07970 [livK]/EJO50_13790 [livK] (relation type not given).
  Melibiose/Raffinose/Isomaltotriose is linked to EJO50_04795 [msmX] (relation type not given).
  Mannitol/D-Sorbitol is linked to ugpC/EJO50_04795 [msmX] (relation type not given).
  D-Methionine is linked to the complex of EJO50_08900 [metN] + EJO50_08905 [metI] + EJO50_08910 [metQ]/EJO50_10840 [metQ] (relation type not given).
  Sucrose/Maltose/alpha,alpha-Trehalose is linked to EJO50_04795 [msmX] (relation type not given).
  Oligopeptide is linked to the complex of oppF + oppD + EJO50_05830 [oppC] + oppB + EJO50_05820 [oppA] (relation type not given).
  Dipeptide/Heme/5-Aminolevulinate is linked to the complex of EJO50_13950 [dppF] + EJO50_13945 [dppD] + EJO50_13940 [dppC] + EJO50_13935 [dppB] + EJO50_00215 [dppA]/EJO50_13930 [dppA] (relation type not given).
  alpha,alpha-Trehalose/Maltose is linked to ugpC (relation type not given).
  Cellobiose is linked to EJO50_04795 [msmX] (relation type not given).
  Chitobiose is linked to the complex of EJO50_00565 [chiG] + EJO50_00560 [chiF] + EJO50_00550 [chiE] group (EJO50_00550 [chiE], EJO50_00555 [chiE], EJO50_12625 [chiE], EJO50_13910 [chiE]) (relation type not given).
  alpha-1,5-L-Arabinobiose/alpha-1,5-L-Arabinotriose/alpha-1,5-L-Arabinotetraose is linked to EJO50_04795 [msmX] (relation type not given).
  Chitobiose is linked to EJO50_04795 [msmX] (relation type not given).
  Phospholipid is linked to the complex of EJO50_12500 [mlaF] + mlaE + EJO50_12515 [mlaC] + mlaD/EJO50_06210 [mlaD] + EJO50_12520 [mlaB] (relation type not given).
  D-Glucose/D-Mannose is linked to the complex of EJO50_04795 [msmX] + EJO50_04790 [gtsC] + EJO50_04785 [gtsB] + EJO50_04780 [gtsA] (relation type not given).
  Adenosine/Inosine/Uridine is linked to EJO50_10455 [bmpA] (relation type not given).
  AI-2/D-Ribose/D-Xylose is linked to the complex of EJO50_03900 [rbsA]/EJO50_12615 [rbsA] + rbsC/EJO50_12610 [rbsC] + rbsB/EJO50_12620 [rbsB] (relation type not given).

[Genes]
  EJO50_11960: sulfate ABC transporter substrate-binding protein [K02048]
  EJO50_11945: sulfate ABC transporter substrate-binding protein [K23163]
  cysT (EJO50_11965): sulfate ABC transporter permease subunit CysT [K02046]
  cysW (EJO50_11970): sulfate ABC transporter permease subunit CysW [K02047]
  EJO50_11975: sulfate ABC transporter ATP-binding protein [K02045; EC 7.3.2.3]
  modA (EJO50_06725): molybdate ABC transporter substrate-binding protein [K02020]
  modB (EJO50_06730): molybdate ABC transporter permease subunit [K02018]
  modC (EJO50_06735): molybdenum ABC transporter ATP-binding protein [K02017; EC 7.3.2.5]
  EJO50_05710: extracellular solute-binding protein [K02012]
  EJO50_05715: iron ABC transporter permease [K02011]
  EJO50_05720: ABC transporter ATP-binding protein [K02010; EC 7.2.2.7]
  EJO50_05230: spermidine/putrescine ABC transporter substrate-binding protein [K11069]
  EJO50_10855: spermidine/putrescine ABC transporter substrate-binding protein [K11069]
  EJO50_10860: ABC transporter permease [K11070]
  EJO50_10865: ABC transporter permease [K11071]
  EJO50_10870: ABC transporter ATP-binding protein [K11072; EC 7.6.2.11]
  malE (EJO50_05165): maltose/maltodextrin ABC transporter substrate-binding protein MalE [K10108]
  malF (EJO50_05170): maltose ABC transporter permease MalF [K10109]
  malG (EJO50_05175): maltose ABC transporter permease MalG [K10110]
  ugpC (EJO50_00570): sn-glycerol-3-phosphate ABC transporter ATP-binding protein UgpC [K10111; EC 7.5.2.-]
  ugpC (EJO50_05160): sn-glycerol-3-phosphate ABC transporter ATP-binding protein UgpC [K10111; EC 7.5.2.-]
  EJO50_04795: ABC transporter ATP-binding protein [K10112; EC 7.5.2.-]
  EJO50_00550: extracellular solute-binding protein [K17244]
  EJO50_00555: sugar ABC transporter substrate-binding protein [K17244]
  EJO50_12625: sugar ABC transporter substrate-binding protein [K17244]
  EJO50_13910: sugar ABC transporter substrate-binding protein [K17244]
  EJO50_00560: sugar ABC transporter permease [K17245]
  EJO50_00565: carbohydrate ABC transporter permease [K17246]
  EJO50_12515: ABC transporter substrate-binding protein [K07323]
  EJO50_06210: MCE family protein [K02067]
  mlaD (EJO50_12510): outer membrane lipid asymmetry maintenance protein MlaD [K02067]
  mlaE (EJO50_12505): lipid asymmetry maintenance ABC transporter permease subunit MlaE [K02066]
  EJO50_12520: STAS domain-containing protein [K07122]
  EJO50_12500: ABC transporter ATP-binding protein [K02065]
  EJO50_10455: BMP family ABC transporter substrate-binding protein [K07335]
  EJO50_04780: carbohydrate ABC transporter substrate-binding protein [K17315]
  EJO50_04785: sugar ABC transporter permease [K17316]
  EJO50_04790: carbohydrate ABC transporter permease [K17317]
  rbsB (EJO50_03890): ribose ABC transporter substrate-binding protein RbsB [K10439]
  EJO50_12620: LacI family transcriptional regulator [K10439]
  rbsC (EJO50_03895): ribose ABC transporter permease [K10440]
  EJO50_12610: ABC transporter permease [K10440]
  EJO50_03900: sugar ABC transporter ATP-binding protein [K10441; EC 7.5.2.7]
  EJO50_12615: sugar ABC transporter ATP-binding protein [K10441; EC 7.5.2.7]
  EJO50_03905: D-ribose pyranase [K06726; EC 5.4.99.62]
  pstS (EJO50_02400): phosphate ABC transporter substrate-binding protein PstS [K02040]
  pstC (EJO50_02395): phosphate ABC transporter permease subunit PstC [K02037]
  pstA (EJO50_02390): phosphate ABC transporter permease PstA [K02038]
  pstB (EJO50_02385): phosphate ABC transporter ATP-binding protein PstB [K02036; EC 7.3.2.1]
  EJO50_09995: putative selenate ABC transporter substrate-binding protein [K02044]
  phnE (EJO50_10010): phosphonate ABC transporter, permease protein PhnE [K02042]
  EJO50_10005: ATP-binding cassette domain-containing protein [K02041; EC 7.3.2.2]
  EJO50_14270: glutamate/aspartate ABC transporter substrate-binding protein [K10001]
  EJO50_14260: ABC transporter permease subunit [K10002]
  EJO50_14265: amino acid ABC transporter permease [K10003]
  EJO50_14255: amino acid ABC transporter ATP-binding protein [K10004; EC 7.4.2.1]
  EJO50_01545: transporter substrate-binding domain-containing protein [K02424]
  EJO50_01540: amino acid ABC transporter permease [K10009]
  EJO50_05270: branched-chain amino acid ABC transporter substrate-binding protein [K01999]
  EJO50_07970: ABC transporter substrate-binding protein [K01999]
  EJO50_13790: branched-chain amino acid ABC transporter substrate-binding protein [K01999]
  EJO50_04325: branched-chain amino acid ABC transporter permease [K01997]
  EJO50_07975: branched-chain amino acid ABC transporter permease [K01997]
  EJO50_04320: ABC transporter ATP-binding protein [K01998]
  EJO50_07980: branched-chain amino acid ABC transporter permease [K01998]
  EJO50_04315: ABC transporter ATP-binding protein [K01995]
  EJO50_07960: ABC transporter ATP-binding protein [K01995]
  EJO50_04310: ABC transporter ATP-binding protein [K01996]
  EJO50_07965: ABC transporter ATP-binding protein [K01996]
  EJO50_08910: ABC transporter substrate-binding protein [K02073]
  EJO50_10840: ABC transporter substrate-binding protein [K02073]
  EJO50_08905: ABC transporter permease [K02072]
  EJO50_08900: methionine ABC transporter ATP-binding protein [K02071]
  EJO50_05820: peptide ABC transporter substrate-binding protein [K15580]
  oppB (EJO50_05825): oligopeptide ABC transporter permease OppB [K15581]
  EJO50_05830: ABC transporter permease subunit [K15582]
  oppD (EJO50_05835): oligopeptide ABC transporter ATP-binding protein OppD [K15583]
  oppF (EJO50_05840): oligopeptide ABC transporter ATP-binding protein OppF [K10823]
  EJO50_00215: ABC transporter substrate-binding protein [K12368]
  EJO50_13930: ABC transporter substrate-binding protein [K12368]
  EJO50_13935: ABC transporter permease subunit [K12369]
  EJO50_13940: ABC transporter permease subunit [K12370]
  EJO50_13945: ATP-binding cassette domain-containing protein [K12371]
  EJO50_13950: ABC transporter ATP-binding protein [K12372]
  EJO50_12875: chain-length determining protein [K10107]
  EJO50_12865: ABC transporter [K09688]
  EJO50_12870: ABC transporter ATP-binding protein [K09689; EC 7.6.2.12]
  EJO50_16195: hypothetical protein [K09690]
  EJO50_16190: ABC transporter ATP-binding protein [K09691; EC 7.5.2.14]
  EJO50_15000: ABC transporter permease [K09696]
  EJO50_14995: ATP-binding cassette domain-containing protein [K09697; EC 7.2.2.4]
  EJO50_05480: lipoprotein-releasing ABC transporter permease subunit [K09808]
  lolD (EJO50_05475): lipoprotein-releasing ABC transporter ATP-binding protein LolD [K09810; EC 7.6.2.-]
  ccmD (EJO50_08235): heme exporter protein CcmD [K02196]
  EJO50_08230: heme ABC transporter permease [K02195]
  ccmB (EJO50_08225): heme exporter protein CcmB [K02194]
  ccmA (EJO50_08220): cytochrome c biogenesis heme-transporting ATPase CcmA [K02193; EC 7.6.2.5]
  lptF (EJO50_16715): LPS export ABC transporter permease LptF [K07091]
  lptG (EJO50_16710): LPS export ABC transporter permease LptG [K11720]
  lptB (EJO50_12325): LPS export ABC transporter ATP-binding protein [K06861; EC 7.5.2.5]
  EJO50_15115: FtsX-like permease family protein [K09811]
  ftsE (EJO50_15120): cell division ATP-binding protein FtsE [K09812]
  msbA (EJO50_14945): lipid [K11085; EC 7.5.2.6]
  EJO50_12180: ATP-binding cassette domain-containing protein [K18889]
  EJO50_12185: ATP-binding cassette domain-containing protein [K18890]
  EJO50_06320: type I secretion system permease/ATPase [K11004]
  EJO50_07075: ABC transporter ATP-binding protein/permease [K24821]
  EJO50_12800: type I secretion system permease/ATPase [K12541]
  EJO50_15910: type I secretion system permease/ATPase [K12536]
  macB (EJO50_15340): macrolide ABC transporter ATP-binding protein/permease MacB [K05685; EC 7.6.2.-]
